Organism: Cohnella nanjingensis. Proteins placed by automatic annotation (unreviewed entries).

Sub-pathway: heme O from protoheme
Step 1 of 1: heme o synthase (EC 2.5.1.141). Genes: cyoE (H7C19_09420, A0A7X0RR03)
  heme b + (2E,6E)-farnesyl diphosphate + H2O = Fe(II)-heme o + diphosphate [RHEA:28070]

Pathway: heme O biosynthesis (porphyrin-containing compound metabolism) in Cohnella nanjingensis.
